Organism: Digitaria exilis
Source: MapMan bin assignment (PLAZA 5.0)

Genes assigned to this bin (1):
- Dexi4A01G0008050

MapMan bin: Cellular respiration > oxidative phosphorylation > alternative NAD(P)H dehydrogenase activities > type-II NAD(P)H dehydrogenase activities > NAD(P)H dehydrogenase (NDC)
Identifier: 2.4.2.1.3
Parent bin: Cellular respiration > oxidative phosphorylation > alternative NAD(P)H dehydrogenase activities > type-II NAD(P)H dehydrogenase activities
